Organism: Paenirhizobium daejeonense. Proteins placed by automatic annotation (unreviewed entries).

Sub-pathway: alpha-ribazole from 5,6-dimethylbenzimidazole
Step 1 of 2: nicotinate-nucleotide--dimethylbenzimidazole phosphoribosyltransferase (EC 2.4.2.21). Genes: cobT (G6N76_04410, A0A6M1RVF7)
  5,6-dimethylbenzimidazole + nicotinate beta-D-ribonucleotide = alpha-ribazole 5'-phosphate + nicotinate + H(+) [RHEA:11196]

Pathway: alpha-ribazole biosynthesis (nucleoside biosynthesis) in Paenirhizobium daejeonense.
